Path2Models BMID000000141409: Glucosinolate biosynthesis
Organism: Moniliophthora perniciosa (strain FA553 / isolate CP02)
3 reactions and 2 genes.
The model assigns no subsystems; reactions are grouped by the KEGG pathway of their KEGG reaction, so a group may be only a fragment of its pathway. Arrows are two-way because the pipeline did not curate directions.

1. L-Valine:2-oxoglutarate aminotransferase (MNXR32586_i), EC 2.6.1.42, 2.6.1.6
   3-methyl-2-oxobutanoate + L-glutamate <=> L-valine zwitterion + 2-oxoglutarate  (intracellular)
   Genes: MPER_05631 or MPER_11957

2. L-Isoleucine:2-oxoglutarate aminotransferase (MNXR31743_i), EC 2.6.1.42, 2.6.1.67
   2-oxoglutarate + L-isoleucine zwitterion <=> (S)-3-methyl-2-oxovalerate + L-glutamate  (intracellular)
   Genes: MPER_05631 or MPER_11957

3. L-Leucine:2-oxoglutarate aminotransferase (MNXR31792_i), EC 2.6.1.42, 2.6.1.6, 2.6.1.67
   4-methyl-2-oxopentanoate + L-glutamate <=> L-leucine zwitterion + 2-oxoglutarate  (intracellular)
   Genes: MPER_05631 or MPER_11957

Genes: MPER_05631, MPER_11957